Isopentenyl diphosphate biosynthesis via DXP pathway in Coprococcus hominis (ex Arizal et al. 2022)

Class: Isoprenoid biosynthesis. Proteins placed by automatic annotation (unreviewed entries).

Sub-pathway: isopentenyl diphosphate from 1-deoxy-D-xylulose 5-phosphate
Step 1 of 6: 1-deoxy-D-xylulose-5-phosphate reductoisomerase (EC 1.1.1.267). Genes: dxr (H9Q76_08720, A0A7G9FJU8)
  2-C-methyl-D-erythritol 4-phosphate + NADP(+) = 1-deoxy-D-xylulose 5-phosphate + NADPH + H(+) [RHEA:13717]
Step 2 of 6: 2-C-methyl-D-erythritol 4-phosphate cytidylyltransferase (EC 2.7.7.60). Genes: ispD (H9Q76_01745, A0A7G9FND0)
  2-C-methyl-D-erythritol 4-phosphate + CTP + H(+) = 4-CDP-2-C-methyl-D-erythritol + diphosphate [RHEA:13429]
Step 3 of 6: 4-(cytidine 5'-diphospho)-2-C-methyl-D-erythritol kinase (EC 2.7.1.148). Genes: ispE (H9Q76_00240, A0A7G9FMJ9)
  4-CDP-2-C-methyl-D-erythritol + ATP = 4-CDP-2-C-methyl-D-erythritol 2-phosphate + ADP + H(+) [RHEA:18437]
Step 4 of 6: 2-C-methyl-D-erythritol 2,4-cyclodiphosphate synthase (EC 4.6.1.12). Genes: ispF (H9Q76_05135, A0A7G9FQ28)
  4-CDP-2-C-methyl-D-erythritol 2-phosphate = 2-C-methyl-D-erythritol 2,4-cyclic diphosphate + CMP [RHEA:23864]
Step 5 of 6: (E)-4-hydroxy-3-methylbut-2-enyl-diphosphate synthase (flavodoxin) (EC 1.17.7.3). Genes: ispG (H9Q76_08710, A0A7G9FJU6)
  (2E)-4-hydroxy-3-methylbut-2-enyl diphosphate + oxidized [flavodoxin] + H2O + 2 H(+) = 2-C-methyl-D-erythritol 2,4-cyclic diphosphate + reduced [flavodoxin] [RHEA:43604]
Step 6 of 6: 4-hydroxy-3-methylbut-2-enyl diphosphate reductase (EC 1.17.7.4). Genes: ispH (H9Q76_06205, A0A7G9FQN0)
  isopentenyl diphosphate + 2 oxidized [2Fe-2S]-[ferredoxin] + H2O = (2E)-4-hydroxy-3-methylbut-2-enyl diphosphate + 2 reduced [2Fe-2S]-[ferredoxin] + 2 H(+) [RHEA:24488]
  dimethylallyl diphosphate + 2 oxidized [2Fe-2S]-[ferredoxin] + H2O = (2E)-4-hydroxy-3-methylbut-2-enyl diphosphate + 2 reduced [2Fe-2S]-[ferredoxin] + 2 H(+) [RHEA:24825]
